Phosphatidylethanolamine biosynthesis in Pectobacterium fontis

Class: Phospholipid metabolism. Proteins placed by automatic annotation (unreviewed entries).

Sub-pathway: phosphatidylethanolamine from CDP-diacylglycerol
Step 2 of 2: phosphatidylserine decarboxylase (EC 4.1.1.65). Genes: psd (OI69_05355, A0A7V8IKF2)
  a 1,2-diacyl-sn-glycero-3-phospho-L-serine + H(+) = a 1,2-diacyl-sn-glycero-3-phosphoethanolamine + CO2 [RHEA:20828]
